MapMan bin: Protein translocation > endoplasmic reticulum > co-translational insertion system > SRP (signal recognition particle) complex > component SRP54
Species: Chlamydomonas reinhardtii
Database: MapMan bin assignment (PLAZA 5.0)
Identifier: 23.3.1.1.5
Parent bin: Protein translocation > endoplasmic reticulum > co-translational insertion system > SRP (signal recognition particle) complex

Genes assigned to this bin (1):
- CHLRE_13g569200v5 (uncharacterized protein)
